Redox homeostasis > glutathione-based redox regulation > glutathione S-transferase activities > class TCHQD glutathione S-transferase
Lotus japonicus, MapMan bin assignment (PLAZA 5.0)

Identifier: 10.3.3.6
Parent bin: Redox homeostasis > glutathione-based redox regulation > glutathione S-transferase activities

Genes assigned to this bin (1):
- Lj1g0001609
